Pathway: Carotenoid biosynthesis - Qipengyuania psychrotolerans
KEGG pathway qps00906
Organism: Qipengyuania psychrotolerans (Prokaryotes > Bacteria > Alphaproteobacteria > Qipengyuania)
Derived from the reference map by orthology, which does not show that the pathway is active here.
Class: Metabolism > Metabolism of terpenoids and polyketides

## Lycopene biosynthesis, geranylgeranyl-PP => lycopene (module M00097, complete in this genome)
Step 1: Geranylgeranyl diphosphate => Prephytoene diphosphate. 2 Geranylgeranyl diphosphate <=> Diphosphate + Prephytoene diphosphate (R02065, EC 2.5.1.32). Catalysed by 15-cis-phytoene synthase: K3166_01865, K3166_06075.
Step 2: Prephytoene diphosphate => 15-cis-Phytoene. Prephytoene diphosphate <=> Diphosphate + 15-cis-Phytoene (R04218, EC 2.5.1.32). Catalysed by 15-cis-phytoene synthase: K3166_01865, K3166_06075.
Step 3: 15-cis-Phytoene => 15,9'-dicis-Phytofluene. Reaction R09653. No gene is listed for this step.
Step 4: 15,9'-dicis-Phytofluene => 9,15,9'-tricis-zeta-Carotene. Reaction R09654. No gene is listed for this step.
Step 5: 9,15,9'-tricis-zeta-Carotene => 9,9'-dicis-zeta-Carotene. Reaction R09655. No gene is listed for this step.
Step 6: 9,9'-dicis-zeta-Carotene => 7,9,9'-tricis-Neurosporene. Reaction R09656. No gene is listed for this step.
Step 7: 7,9,9'-tricis-Neurosporene => 7,9,7',9'-tetracis-Lycopene. Reaction R09658. No gene is listed for this step.
Step 8: 7,9,7',9'-tetracis-Lycopene => Lycopene. Reaction R07512. No gene is listed for this step.
Step 9: From the product of step 2: 15-cis-Phytoene => all-trans-Phytofluene. 15-cis-Phytoene + Acceptor <=> all-trans-Phytofluene + Reduced acceptor (R09692, EC 1.3.99.28, 1.3.99.29, 1.3.99.31). Catalysed by phytoene desaturase: K3166_01875.
Step 10: all-trans-Phytofluene => all-trans-zeta-Carotene. all-trans-Phytofluene + Acceptor <=> all-trans-zeta-Carotene + Reduced acceptor (R04787, EC 1.3.99.28, 1.3.99.29, 1.3.99.31). Catalysed by phytoene desaturase: K3166_01875.
Step 11: all-trans-zeta-Carotene => all-trans-Neurosporene. all-trans-zeta-Carotene + Reduced acceptor + Oxygen <=> all-trans-Neurosporene + 2 H2O + Acceptor (R04798, EC 1.3.99.26, 1.3.99.28, 1.3.99.31). Catalysed by phytoene desaturase: K3166_01875.
Step 12: all-trans-Neurosporene => Lycopene. all-trans-Neurosporene + Reduced acceptor + Oxygen <=> Lycopene + Acceptor + 2 H2O (R04800, EC 1.3.99.26, 1.3.99.31). Catalysed by phytoene desaturase: K3166_01875.

## Astaxanthin biosynthesis, beta-carotene => astaxanthin (module M01044, complete in this genome)
Step 1: beta-Carotene => Echinenone. beta-Carotene + 2 Reduced acceptor + 2 Oxygen <=> Echinenone + 2 Acceptor + 3 H2O (R05345, EC 1.14.99.63). Catalysed by beta-carotene/zeaxanthin 4-ketolase: K3166_02545.
Step 2: Echinenone => Canthaxanthin. Echinenone + 2 Reduced acceptor + 2 Oxygen <=> Canthaxanthin + 2 Acceptor + 3 H2O (R07563, EC 1.14.99.63). Catalysed by beta-carotene/zeaxanthin 4-ketolase: K3166_02545.
Step 3: Canthaxanthin => Phoenicoxanthin. Canthaxanthin + 2 Reduced ferredoxin + H+ + Oxygen <=> Phoenicoxanthin + 2 Oxidized ferredoxin + H2O (R07568, EC 1.14.15.24). Catalysed by beta-carotene 3-hydroxylase: K3166_02550.
Step 4: Phoenicoxanthin => Astaxanthin. Phoenicoxanthin + 2 Reduced ferredoxin + H+ + Oxygen <=> Astaxanthin + 2 Oxidized ferredoxin + H2O (R07572, EC 1.14.15.24). Catalysed by beta-carotene 3-hydroxylase: K3166_02550.

## Zeaxanthin biosynthesis, lycopene => beta-carotene => zeaxanthin (module M01045, complete in this genome)
Step 1: Lycopene <=> gamma-Carotene (R05341, EC 5.5.1.19). Catalysed by lycopene beta-cyclase: crtY (K3166_01880).
Step 2: gamma-Carotene <=> beta-Carotene (R03824, EC 5.5.1.19). Catalysed by lycopene beta-cyclase: crtY.
Step 3: beta-Carotene => beta-Cryptoxanthin. beta-Carotene + 2 Reduced ferredoxin + H+ + Oxygen <=> beta-Cryptoxanthin + 2 Oxidized ferredoxin + H2O (R07558, EC 1.14.15.24). Catalysed by beta-carotene 3-hydroxylase: K3166_02550.
Step 4: beta-Cryptoxanthin => Zeaxanthin. beta-Cryptoxanthin + 2 Reduced ferredoxin + H+ + Oxygen <=> Zeaxanthin + 2 Oxidized ferredoxin + H2O (R07559, EC 1.14.15.24). Catalysed by beta-carotene 3-hydroxylase: K3166_02550.

## Lutein biosynthesis, plants, lycopene => lutein (module M01040, partly present)
Step 1: Lycopene => delta-Carotene. Reaction R06963. No gene is listed for this step.
Step 2: delta-Carotene <=> alpha-Carotene (R06962, EC 5.5.1.19). Catalysed by lycopene beta-cyclase: crtY.
Step 3: alpha-Carotene => Zeinoxanthin. alpha-Carotene + 2 Reduced ferredoxin + H+ + Oxygen <=> Zeinoxanthin + 2 Oxidized ferredoxin + H2O (R07530, EC 1.14.15.24). Catalysed by beta-carotene 3-hydroxylase: K3166_02550.
Step 4: Zeinoxanthin => Lutein. Reaction R07531. No gene is listed for this step.

## Further reactions
- Prephytoene diphosphate => 15-cis-Phytoene. Prephytoene diphosphate <=> all-trans-Phytoene + Diphosphate (R07270, EC 2.5.1.32). Catalysed by 15-cis-phytoene synthase: K3166_01865, K3166_06075.
- all-trans-Neurosporene <=> beta-Zeacarotene (R04801, EC 5.5.1.19). Catalysed by lycopene beta-cyclase: crtY.
- beta-Zeacarotene <=> 7,8-Dihydro-beta-carotene (R07856, EC 5.5.1.19). Catalysed by lycopene beta-cyclase: crtY.
- (3R,2'S)-Myxol 2'-alpha-L-fucoside => (3S,2'S)-4-Ketomyxol 2'-alpha-L-fucoside. (3R,2'S)-Myxol 2'-alpha-L-fucoside + 2 Reduced acceptor + 2 Oxygen <=> (3S,2'S)-4-Ketomyxol 2'-alpha-L-fucoside + 2 Acceptor + 3 H2O (R07557, EC 1.14.99.64). Catalysed by beta-carotene/zeaxanthin 4-ketolase: K3166_02545.
- alpha-Cryptoxanthin => Lutein. alpha-Cryptoxanthin + 2 Reduced ferredoxin + H+ + Oxygen <=> Lutein + 2 Oxidized ferredoxin + H2O (R07851, EC 1.14.15.24). Catalysed by beta-carotene 3-hydroxylase: K3166_02550.
- Echinenone => 3'-Hydroxyechinenone. Echinenone + 2 Reduced ferredoxin + H+ + Oxygen <=> 3'-Hydroxyechinenone + 2 Oxidized ferredoxin + H2O (R07561, EC 1.14.15.24). Catalysed by beta-carotene 3-hydroxylase: K3166_02550.
- 3'-Hydroxyechinenone => Phoenicoxanthin. 3'-Hydroxyechinenone + 2 Reduced acceptor + 2 Oxygen <=> Phoenicoxanthin + 2 Acceptor + 3 H2O (R07566, EC 1.14.99.64). Catalysed by beta-carotene/zeaxanthin 4-ketolase: K3166_02545.
- 3'-Hydroxyechinenone => Adonixanthin. 3'-Hydroxyechinenone + 2 Reduced ferredoxin + H+ + Oxygen <=> Adonixanthin + 2 Oxidized ferredoxin + H2O (R07569, EC 1.14.15.24). Catalysed by beta-carotene 3-hydroxylase: K3166_02550.
- Adonixanthin => Astaxanthin. Adonixanthin + 2 Reduced acceptor + 2 Oxygen <=> Astaxanthin + 2 Acceptor + 3 H2O (R07573, EC 1.14.99.64). Catalysed by beta-carotene/zeaxanthin 4-ketolase: K3166_02545.
- Echinenone => 3-Hydroxyechinenone. Echinenone + 2 Reduced ferredoxin + H+ + Oxygen <=> 3-Hydroxyechinenone + 2 Oxidized ferredoxin + H2O (R07562, EC 1.14.15.24). Catalysed by beta-carotene 3-hydroxylase: K3166_02550.
- 3-Hydroxyechinenone => Phoenicoxanthin. 3-Hydroxyechinenone + 2 Reduced acceptor + 2 Oxygen <=> Phoenicoxanthin + 2 Acceptor + 3 H2O (R07567, EC 1.14.99.63). Catalysed by beta-carotene/zeaxanthin 4-ketolase: K3166_02545.
- 3-Hydroxyechinenone => Adonixanthin. 3-Hydroxyechinenone + 2 Reduced ferredoxin + H+ + Oxygen <=> Adonixanthin + 2 Oxidized ferredoxin + H2O (R07570, EC 1.14.15.24). Catalysed by beta-carotene 3-hydroxylase: K3166_02550.
- Zeaxanthin => Adonixanthin. Zeaxanthin + 2 Reduced acceptor + 2 Oxygen <=> Adonixanthin + 2 Acceptor + 3 H2O (R07571, EC 1.14.99.64). Catalysed by beta-carotene/zeaxanthin 4-ketolase: K3166_02545.
- beta-Cryptoxanthin => 3'-Hydroxyechinenone. beta-Cryptoxanthin + 2 Reduced acceptor + 2 Oxygen <=> 3'-Hydroxyechinenone + 2 Acceptor + 3 H2O (R07564, EC 1.14.99.63). Catalysed by beta-carotene/zeaxanthin 4-ketolase: K3166_02545.
- beta-Cryptoxanthin => 3-Hydroxyechinenone. beta-Cryptoxanthin + 2 Reduced acceptor + 2 Oxygen <=> 3-Hydroxyechinenone + 2 Acceptor + 3 H2O (R07565, EC 1.14.99.64). Catalysed by beta-carotene/zeaxanthin 4-ketolase: K3166_02545.

## Modules complete in this genome
- Lycopene biosynthesis, geranylgeranyl-PP => lycopene (M00097)
- Astaxanthin biosynthesis, beta-carotene => astaxanthin (M01044)
- Zeaxanthin biosynthesis, lycopene => beta-carotene => zeaxanthin (M01045)
